One subsystem of KBase model GCF_000008645.1, a genome-scale metabolic model of Methanothermobacter thermautotrophicus str. Delta H: 7 reactions and 1 gene.
The model file names no subsystems; reactions are grouped by the subsystem or pathway that their identifiers have in BiGG, VMH, KEGG or MetaCyc, so a group may be only a fragment of its pathway.

reaction | equation | compartment | EC | gene rule | PMID
fatty-acid--CoA ligase (hexadecenoate), peroxisomal | ATP + CoA + hexadecenoate => PPi + AMP + Hexadecenoyl-CoA | cytosol | - | MTH_RS03060 | -
Palmitate:CoA ligase (AMP-forming) | ATP + CoA + Palmitate => PPi + AMP + H+ + Palmitoyl-CoA | cytosol | 6.2.1.3 | MTH_RS03060 | -
fatty-acyl-ACP hydrolase | ocdca + ACP => H2O + Octadecanoyl-ACP | cytosol | 3.1.2.14 | - | -
fatty-acyl-ACP synthase (n-C16:1ACP), mitochondrial | 3 H2O + 3 NADP + CO2 + ACP + Hexadecenoyl-ACP => 3 NADPH + O2 + 2 H+ + Myristoyl-ACP + Malonyl-acyl-carrierprotein- | cytosol | - | - | -
fatty-acyl-ACP synthase (n-C14:0ACP), mitochondrial | H2O + 2 NADP + CO2 + Myristoyl-ACP + ACP => 2 NADPH + 2 H+ + Dodecanoyl-ACP + Malonyl-acyl-carrierprotein- | cytosol | - | - | -
FabH | CoA + CO2 + Acetoacetyl-ACP => Acetyl-CoA + Malonyl-acyl-carrierprotein- | cytosol | 2.3.1.180 | - | -
fatty-acid--CoA ligase (tetradecenoate), peroxisomal | PPi + AMP + Tetradecenoyl-CoA => ATP + CoA + tetradecenoate | cytosol | - | - | -

Subsystem: Fatty acid biosynthesis